16bestgem Fucus serratus MALE: UTP and CTP dephosphorylation II
Organism: Fucus serratus
3 reactions and 7 genes.

- ATP + UTP + L-glutamine + H2O -> 2 H+ + ADP + phosphate + CTP + L-glutamate in the cytosol. UTP:ammonia ligase(ADP-forming), encoded by (F_serratus_M_contig283_9124_1) or (F_serratus_M_contig62_17029_1) or (F_serratus_M_contig891_20281_1) or (F_serratus_M_contig2165_6733_1) or (F_serratus_M_contig283_9124_1 and F_serratus_M_contig891_20281_1).
- 2 H2O + CTP -> 2 H+ + 2 phosphate + CMP in the cytosol. ATP diphosphohydrolase (phosphate-forming), encoded by (F_serratus_M_contig1433_3103_1) or (F_serratus_M_contig171_4560_1 and F_serratus_M_contig4031_12536_1).
- 2 H2O + UTP -> 2 H+ + 2 phosphate + UMP in the cytosol. UTP diphosphohydrolase, encoded by (F_serratus_M_contig171_4560_1 and F_serratus_M_contig4031_12536_1) or (F_serratus_M_contig1433_3103_1).